MapMan bin: Protein translocation > mitochondrion > inner mitochondrion membrane TIM translocation system > Pam18 component
Species: Galdieria sulphuraria
Database: MapMan bin assignment (Mercator4 X4, Ensembl Plants 39)
Identifier: 23.2.3.2
Parent bin: Protein translocation > mitochondrion > inner mitochondrion membrane TIM translocation system

Genes assigned to this bin (2):
- Gasu_07840 (DnaJ homolog subfamily C member 19)
- Gasu_50740 (DnaJ homolog subfamily C member 19)
